A KEGG organism pathway
Organism: Citrobacter werkmanii (Prokaryotes > Bacteria > Enterobacteria > Citrobacter)
The steps and any description are KEGG's general ones. This genome's genes are matched to them by orthology.

Reactions:
* Palmitoyl-CoA => Hexadecanoic acid. Palmitoyl-CoA + H2O <=> CoA + Hexadecanoic acid (R01274, EC 3.1.2.2, 3.1.2.20, 3.1.2.-). Catalysed by acyl-CoA thioesterase I: CO701_16210; acyl-CoA thioesterase II: CO701_16465; acyl-CoA thioesterase: CO701_08935.

Name of this pathway: Biosynthesis of unsaturated fatty acids - Citrobacter werkmanii
KEGG pathway cwe01040
Class: Metabolism > Lipid metabolism
